Mt4
Organism: Mus musculus (translated from human by orthology)
Evidence: text mining, prediction, high-throughput screens or automatic expansion of pathway diagrams; not curated as such by hand
Identifier: P47945
Protein name: Metallothionein-4

Text-mined or predicted regulation:
- Transcription factors without a cited paper, each regulates transcription of Mt4: Cbx2 [ReMap, DoRothEA confidence D]; Cebpa, Ctcf, Egr1, Esr1, Ets1, Tfap2c [PAZAR, DoRothEA confidence D]